Organism: Segatella oulorum F0390. Proteins placed by automatic annotation (unreviewed entries).

Sub-pathway: CDP-diacylglycerol from sn-glycerol 3-phosphate
Step 3 of 3: phosphatidate cytidylyltransferase (EC 2.7.7.41). Genes: HMPREF9431_00795 (G1WAF0)
  a 1,2-diacyl-sn-glycero-3-phosphate + CTP + H(+) = a CDP-1,2-diacyl-sn-glycerol + diphosphate [RHEA:16229]

Pathway: CDP-diacylglycerol biosynthesis (phospholipid metabolism) in Segatella oulorum F0390.
